Organism: Spirodela polyrhiza
Source: MapMan bin assignment (MapMan store resource 545)

Genes assigned to this bin (1):
- spipo14g0039900

MapMan bin: RNA biosynthesis > RNA polymerase II-dependent transcription > transcription initiation > SNAP snRNA transcription factor complex > component SNAPC4
Identifier: 15.3.3.7.3
Parent bin: RNA biosynthesis > RNA polymerase II-dependent transcription > transcription initiation > SNAP snRNA transcription factor complex
